MapMan bin: Carbohydrate metabolism > gluconeogenesis > pyruvate orthophosphate dikinase activity
Species: Durio zibethinus
Database: MapMan bin assignment (PLAZA 5.0)
Identifier: 3.10.2
Parent bin: Carbohydrate metabolism > gluconeogenesis
Child terms with annotated genes: Carbohydrate metabolism > gluconeogenesis > pyruvate orthophosphate dikinase activity > pyruvate orthophosphate dikinase (3); Carbohydrate metabolism > gluconeogenesis > pyruvate orthophosphate dikinase activity > regulatory pyruvate orthophosphate dikinase kinase (1)

Carbohydrate metabolism > gluconeogenesis > pyruvate orthophosphate dikinase activity > pyruvate orthophosphate dikinase (3):
Duzib151G0049, Duzib212G0153, Duzib151G0209

Carbohydrate metabolism > gluconeogenesis > pyruvate orthophosphate dikinase activity > regulatory pyruvate orthophosphate dikinase kinase (1):
- Duzib235G1297
